Cardiolipin biosynthesis in Brachypodium distachyon

Organism: Brachypodium distachyon. PlantSEED functional roles with their genes and reactions; genes were assigned by protein similarity to curated Arabidopsis enzymes.

CDP-diacylglycerol--glycerol-3-phosphate 3-phosphatidyltransferase (EC 2.7.8.5)
  genes: Bradi1g65950.2
  Glycerol-3-phosphate + CDP-1,2-dipalmitoylglycerol <=> CMP + H+ + 1,2-dipalmitoyl-phosphatidylglycerol-phosphate
  Glycerol-3-phosphate + CDP-1-18:1(9Z)-2-16:0-glycerol <=> CMP + H+ + phosphatidylglycerophosphate (1-18:1(9Z), 2-16:1)
Cardiolipin synthetase (EC 2.7.8.-)
  genes: Bradi2g52187.1
  CDPDIACYLGLYCEROL + L-1-PHOSPHATIDYL-GLYCEROL <=> CMP + H+ + CARDIOLIPIN

Class: Lipids

MetaCyc pathways covered: cardiolipin biosynthesis II